One subsystem of Gut microbiome atlas model msp_1142, a genome-scale metabolic model of unclassified Atopobiaceae (metagenomic species pangenome msp_1142): 5 reactions.
The model file names no subsystems; reactions are grouped by the subsystem or pathway that their identifiers have in BiGG, VMH, KEGG or MetaCyc, so a group may be only a fragment of its pathway.

1. acetaldehyde:NAD+ oxidoreductase (CoA-acetylating), EC 1.2.1.10
   NAD + CoA + Acetaldehyde -> NADH + Acetyl-CoA + H+  (cytosol)

2. L-Phenylalanine:2-oxoglutarate aminotransferase, EC 2.6.1.1, 2.6.1.1, 2.6.1.9, 2.6.1.5, 2.6.1.57, 2.6.1.58, 2.6.1.9
   2-Oxoglutarate + L-Phenylalanine <-> L-Glutamate + Phenylpyruvate  (cytosol)

3. Succinyl-CoA:acetyl-CoA C-acyltransferase, EC 2.3.1.16, 2.3.1.174
   CoA + 3-Oxoadipyl-CoA -> Acetyl-CoA + Succinyl-CoA  (cytosol)

4. Phenylacetate:CoA ligase, EC 6.2.1.30
   ATP + CoA + PACT -> PPi + AMP + Phenylacetyl-CoA  (cytosol)

5. (S)-3-hydroxyacyl-CoA:NAD+ oxidoreductase, EC 1.1.1.35
   NADH + H+ + 3-Oxoadipyl-CoA -> NAD + (3S)-3-Hydroxyadipyl-CoA  (cytosol)

Subsystem: Phenylalanine metabolism